Polypeptide chain elongation in Gadus morhua

Class: Protein biosynthesis. Proteins placed by automatic annotation (unreviewed entries).

Member: protein-synthesizing GTPase (EC 3.6.5.3). Genes: gfm1 (A0A8C4ZEX3)
  GTP + H2O = GDP + phosphate + H(+) [RHEA:19669]
